Protein biosynthesis > translation initiation > Pre-Initiation Complex (PIC) module > eIF3 mRNA-to-PIC binding complex > component eIF3d
Glycine max, MapMan bin assignment (PLAZA 5.0)

Identifier: 17.4.1.3.4
Parent bin: Protein biosynthesis > translation initiation > Pre-Initiation Complex (PIC) module > eIF3 mRNA-to-PIC binding complex

Genes assigned to this bin (2):
- LOC100799613 (eukaryotic translation initiation factor 3 subunit D)
- LOC100802805 (eukaryotic translation initiation factor 3 subunit D)
